Tetrahydrofolate interconversion in Devosia soli

Class: One-carbon metabolism. Proteins placed by automatic annotation (unreviewed entries).

Member: glycine hydroxymethyltransferase (EC 2.1.2.1); D-alanine 2-hydroxymethyltransferase (EC 2.1.2.7). Genes: glyA (GGR20_000436, A0A7W6NAD6)
  (6R)-5,10-methylene-5,6,7,8-tetrahydrofolate + glycine + H2O = (6S)-5,6,7,8-tetrahydrofolate + L-serine [RHEA:15481]
  (6R)-5,10-methylene-5,6,7,8-tetrahydrofolate + D-alanine + H2O = 2-methylserine + (6S)-5,6,7,8-tetrahydrofolate [RHEA:10064]
Member: methylenetetrahydrofolate reductase (NADH) (EC 1.5.1.54); methylenetetrahydrofolate reductase [NAD(P)H] (EC 1.5.1.20). Genes: GGR20_001269 (A0A7W6IL61)
  (6S)-5-methyl-5,6,7,8-tetrahydrofolate + NAD(+) = (6R)-5,10-methylene-5,6,7,8-tetrahydrofolate + NADH + H(+) [RHEA:19821]
Member: methylenetetrahydrofolate dehydrogenase (NADP(+)) (EC 1.5.1.5); methenyltetrahydrofolate cyclohydrolase (EC 3.5.4.9). Genes: folD (GGR20_000183, A0A7W6IJ34)
  (6R)-5,10-methylene-5,6,7,8-tetrahydrofolate + NADP(+) = (6R)-5,10-methenyltetrahydrofolate + NADPH [RHEA:22812]
  (6R)-5,10-methenyltetrahydrofolate + H2O = (6R)-10-formyltetrahydrofolate + H(+) [RHEA:23700]
